Organism: Amycolatopsis albispora. Proteins placed by automatic annotation (unreviewed entries).

Member: cytochrome-c oxidase (EC 7.1.1.9). Genes: A4R43_36250 (A0A344LGQ5), A4R43_15550 (A0A344LKF0)
  4 Fe(II)-[cytochrome c] + O2 + 8 H(+)(in) = 4 Fe(III)-[cytochrome c] + 2 H2O + 4 H(+)(out) [RHEA:11436]

Pathway: oxidative phosphorylation (energy metabolism) in Amycolatopsis albispora.
